# Multi-process regulation > SnRK1-kinase regulatory system > SnRK1 protein kinase complex > regulatory subunit gamma

Organism: Quercus lobata
Source: MapMan bin assignment (PLAZA 5.0)

Genes assigned to this bin (4):
- LOC115982889 (Cystathionine beta-synthase (CBS) protein)
- KING1 (SNF1-related protein kinase regulatory subunit gamma 1)
- QL10p003695
- LOC115967967 (SNF1-related protein kinase regulatory subunit gamma-1-like)

Identifier: 27.3.1.3
Parent bin: Multi-process regulation > SnRK1-kinase regulatory system > SnRK1 protein kinase complex
